D-glycero-D-manno-heptose 7-phosphate biosynthesis in Janthinobacterium violaceinigrum

Class: Carbohydrate biosynthesis. Proteins placed by automatic annotation (unreviewed entries).

Sub-pathway: D-glycero-alpha-D-manno-heptose 7-phosphate and D-glycero-beta-D-manno-heptose 7-phosphate from sedoheptulose 7-phosphate
Step 1 of 1: D-sedoheptulose-7-phosphate isomerase (EC 5.3.1.28). Genes: gmhA (GCN75_25130, A0A6I1HV68)
  2 D-sedoheptulose 7-phosphate = D-glycero-alpha-D-manno-heptose 7-phosphate + D-glycero-beta-D-manno-heptose 7-phosphate [RHEA:27489]
